Glutathione biosynthesis in Neorhizobium galegae bv. orientalis str. HAMBI 540

Class: Sulfur metabolism. Proteins placed by automatic annotation (unreviewed entries).

Sub-pathway: glutathione from L-cysteine and L-glutamate
Step 2 of 2: glutathione synthase (EC 6.3.2.3). Genes: gshB (RG540_CH45160, A0A068SWH3)
  gamma-L-glutamyl-L-cysteine + glycine + ATP = glutathione + ADP + phosphate + H(+) [RHEA:13557]
